CRISPR-Cas system in Luteolibacter luteus G-1-1-1

Genome GCF_012913485.1 (Verrucomicrobiota); 6 of 46 orthologous groups present.

- Cas3, CRISPR-Cas type I system-associated endonuclease/helicase Cas3 (COG1203): HHL09_RS08000 (WP_169454043.1, 772 aa)
- Cas2, CRISPR/Cas system-associated endoribonuclease Cas2 (COG1343): HHL09_RS07970 (WP_169454037.1, 96 aa)
- Cas4, CRISPR/Cas system-associated exonuclease Cas4, RecB family (COG1468): HHL09_RS07980 (WP_169454039.1, 215 aa)
- Cas1, CRISPR-Cas system-associated integrase Cas1 (COG1518): HHL09_RS07975 (WP_169454038.1, 346 aa)
- Cas7, CRISPR-Cas system type I effector complex subunit Cas7,  RAMP superfamily (COG3649): HHL09_RS07985 (WP_169454040.1, 285 aa)
- Cas8c, CRISPR-Cas system type I-C effector complex large subunit Cas8c (COG5941): HHL09_RS07990 (WP_169454041.1, 583 aa)
Not found in this genome: Csm5 (COG1332), Cmr4 (COG1336), Csm3 (COG1337), Cas10 (COG1353), Cmr1 (COG1367), Csm2 (COG1421), Csx1 (COG1517), Csm4 (COG1567), Cas6 (COG1583), Cmr6 (COG1604), Cas5 (COG1688), Cmr3 (COG1769), Cas7 (COG1857), Cas3 (COG2254), Cmr5 (COG3337), Csa3 (COG3415), Cas9 (COG3513), Csm6 (COG4006), Cas4 (COG4343), Cas6a (COG5551), Cas10d (COG5930), Cas12a (COG5931), Cas3f (COG5932), Cas5f (COG5933), Cas6e (COG5934), Cas6f (COG5935), Cas7f (COG5936), Cas8a4 (COG5937), Cas8b1 (COG5938), Cas8b2 (COG5939), Cas8b3 (COG5940), Cas8e (COG5942), Cas8f (COG5943), Cas8g1 (COG5944), Csb1gr7 (COG5945), Csb5gr5 (COG5946), Csc1gr5 (COG5947), Csc2gr7 (COG5948), Cse2gr11 (COG5949), Csx10gr5 (COG5950)
